L-proline degradation into L-glutamate in Gordonia otitidis NBRC 100426

Class: Amino-acid degradation. Proteins placed by automatic annotation (unreviewed entries).

Sub-pathway: L-glutamate from L-proline
Step 1 of 2: proline dehydrogenase (EC 1.5.5.2). Genes: GOOTI_181_00120 (H5TQG1)
  L-proline + a quinone = (S)-1-pyrroline-5-carboxylate + a quinol + H(+) [RHEA:23784]
Step 2 of 2: L-glutamate gamma-semialdehyde dehydrogenase (EC 1.2.1.88). Genes: GOOTI_181_00130 (H5TQG2)
  L-glutamate 5-semialdehyde + NAD(+) + H2O = L-glutamate + NADH + 2 H(+) [RHEA:30235]
